MapMan bin: Photosynthesis > photophosphorylation > photosystem I > assembly and maintenance > assembly factor (PSA2)
Species: Amborella trichopoda
Database: MapMan bin assignment (PLAZA 5.0)
Identifier: 1.1.4.3.7
Parent bin: Photosynthesis > photophosphorylation > photosystem I > assembly and maintenance

Genes assigned to this bin (1):
- ATR1149G131
